Organism: Calamus simplicifolius
Source: MapMan bin assignment (PLAZA 5.0)

Genes assigned to this bin (2):
- CALSI_Maker00017021
- CALSI_Maker00041641

MapMan bin: RNA biosynthesis > transcriptional regulation > Homeobox  transcription factor superfamily > transcription factor (LD)
Identifier: 15.5.3.9
Parent bin: RNA biosynthesis > transcriptional regulation > Homeobox  transcription factor superfamily
